MapMan bin: Lipid metabolism > fatty acid biosynthesis > citrate shuttle > ATP-dependent citrate lyase heterodimer > alpha chain
Species: Daucus carota
Database: MapMan bin assignment (PLAZA 5.0)
Identifier: 5.1.1.2.1
Parent bin: Lipid metabolism > fatty acid biosynthesis > citrate shuttle > ATP-dependent citrate lyase heterodimer

Genes assigned to this bin (2):
- DCAR_029803
- DCAR_031119
